# Phenylalanine metabolism - Planctomyces sp. SH-PL62
KEGG pathway plh00360
Organism: Planctomyces sp. SH-PL62 (Prokaryotes > Bacteria > Planctomycetota > Planctomyces)
The steps and any description are KEGG's general ones. This genome's genes are matched to them by orthology.
Class: Metabolism > Amino acid metabolism

[Reactions]
* trans-Cinnamate => cis-3-(3-Carboxyethenyl)-3,5-cyclohexadiene-1,2-diol. trans-Cinnamate + Oxygen + NADH + H+ <=> cis-3-(3-Carboxyethenyl)-3,5-cyclohexadiene-1,2-diol + NAD+ (R06783, EC 1.14.12.19). Catalysed by 3-phenylpropionate/trans-cinnamate dioxygenase ferredoxin component: nagAb (VT85_08740).
* Phenylpropanoate => cis-3-(Carboxy-ethyl)-3,5-cyclo-hexadiene-1,2-diol. Phenylpropanoate + Oxygen + NADH + H+ <=> cis-3-(Carboxy-ethyl)-3,5-cyclo-hexadiene-1,2-diol + NAD+ (R06782, EC 1.14.12.19). Catalysed by 3-phenylpropionate/trans-cinnamate dioxygenase ferredoxin component: nagAb.
* Phenylpyruvate <=> L-Phenylalanine. L-Phenylalanine + 2-Oxoglutarate <=> Phenylpyruvate + L-Glutamate (R00694, EC 2.6.1.1, 2.6.1.9). Catalysed by aspartate aminotransferase: VT85_11135; histidinol-phosphate aminotransferase: hisC (VT85_05675).
* D-Phenylalanine => Phenylpyruvate. D-Phenylalanine + H2O + Quinone <=> Phenylpyruvate + Ammonia + Hydroquinone (R01374, EC 1.4.5.1). Catalysed by D-amino-acid dehydrogenase: dadA (VT85_05730).
* D-Phenylalanine <=> Phenylpyruvate. D-Phenylalanine + 2-Oxoglutarate <=> Phenylpyruvate + D-Glutamate (R01582, EC 2.6.1.21). Catalysed by D-alanine transaminase: dat (VT85_16795).
